Photobacterium_phosphoreum_A38_bc82__testmultiplegenomes.RAST.fbamodel (TheMEMOLab/SalmonMicrobialGenomeAtlas_SMGA): Reactions with no subsystem (part 2 of 4)
Organism: Photobacterium phosphoreum
324 reactions and 310 genes.

70. isoheptadecanoyl-glycerol-3-phosphate O-acyltransferase, EC 2.3.1.15
   Glycerol-3-phosphate + fa11coa => CoA + 1-isoheptadecanoyl-sn-glycerol 3-phosphate  (cytosol_0)
   Genes: Photobacterium_phosphoreum_A38_bc82__testmultiplegenomes.RAST.CDS.2557 or Photobacterium_phosphoreum_A38_bc82__testmultiplegenomes.RAST.CDS.2556

71. Lysophospholipase L2 (2-acylglycerophosphotidate, n-C12:0), EC 3.1.1.5
   H2O + 2-dodecanoyl-sn-glycerol 3-phosphate <=> 2 H+ + Glycerol-3-phosphate + ddca  (cytosol_0)
   Genes: Photobacterium_phosphoreum_A38_bc82__testmultiplegenomes.RAST.CDS.2527 or Photobacterium_phosphoreum_A38_bc82__testmultiplegenomes.RAST.CDS.3769

72. Lysophospholipase L1 (2-acylglycerophosphotidate, n-C12:0) (periplasm), EC 3.1.1.5
   H2O + 1-dodecanoyl-sn-glycerol 3-phosphate <=> H+ + Glycerol-3-phosphate + ddca  (cytosol_0)
   Genes: Photobacterium_phosphoreum_A38_bc82__testmultiplegenomes.RAST.CDS.3769 or Photobacterium_phosphoreum_A38_bc82__testmultiplegenomes.RAST.CDS.2527

73. Lysophospholipase L2 (2-acylglycerophosphotidate, n-C18:1), EC 3.1.1.5
   H2O + 2-octadec-11-enoyl-sn-glycerol 3-phosphate <=> 2 H+ + Glycerol-3-phosphate + octadecenoate  (cytosol_0)
   Genes: Photobacterium_phosphoreum_A38_bc82__testmultiplegenomes.RAST.CDS.3769 or Photobacterium_phosphoreum_A38_bc82__testmultiplegenomes.RAST.CDS.2527

74. Lysophospholipase L1 (2-acylglycerophosphotidate, n-C18:1) (periplasm), EC 3.1.1.5
   H2O + 1-octadec-11-enoyl-sn-glycerol 3-phosphate <=> 2 H+ + Glycerol-3-phosphate + octadecenoate  (cytosol_0)
   Genes: Photobacterium_phosphoreum_A38_bc82__testmultiplegenomes.RAST.CDS.3769 or Photobacterium_phosphoreum_A38_bc82__testmultiplegenomes.RAST.CDS.2527

75. anteisopentadecanoyl-CDPdiacylglycerol:sn-glycerol-3-phosphate 3-phosphatidyltransferase, EC 2.7.8.5
   Glycerol-3-phosphate + CDP-1,2-dianteisopentadecanoylglycerol <=> CMP + Dianteisopentadecanoylphosphatidylglycerophosphate  (cytosol_0)
   Genes: Photobacterium_phosphoreum_A38_bc82__testmultiplegenomes.RAST.CDS.380

76. anteisopentadecanoyl-Phosphatidylglycerophosphate phosphohydrolase, EC 3.1.3.27
   H2O + Dianteisopentadecanoylphosphatidylglycerophosphate => Phosphate + H+ + Dianteisopentadecanoylphosphatidylglycerol  (cytosol_0)
   Genes: Photobacterium_phosphoreum_A38_bc82__testmultiplegenomes.RAST.CDS.1676 or Photobacterium_phosphoreum_A38_bc82__testmultiplegenomes.RAST.CDS.794

77. glycerol-3-phosphate acyltransferase (C18:0), EC 2.3.1.15
   H+ + Glycerol-3-phosphate + Octadecanoyl-ACP => ACP + 1-octadecanoyl-sn-glycerol 3-phosphate  (cytosol_0)
   Genes: Photobacterium_phosphoreum_A38_bc82__testmultiplegenomes.RAST.CDS.2557 or Photobacterium_phosphoreum_A38_bc82__testmultiplegenomes.RAST.CDS.2556

78. stearyl-ACP:[acyl-carrier-protein] transferase, EC 2.3.1.3
   CoA + H+ + Octodecanoyl-ACP <=> strcoa + ACP  (cytosol_0)
   Genes: Photobacterium_phosphoreum_A38_bc82__testmultiplegenomes.RAST.CDS.179

79. acyl-[acyl-carrier-protein] synthetase  (n-C16:1), EC 6.2.1.20
   ATP + ACP + hexadecenoate => PPi + AMP + 2 H+ + Hexadecenoyl-ACP  (cytosol_0)
   Genes: (Photobacterium_phosphoreum_A38_bc82__testmultiplegenomes.RAST.CDS.3897 or Photobacterium_phosphoreum_A38_bc82__testmultiplegenomes.RAST.CDS.5 or Photobacterium_phosphoreum_A38_bc82__testmultiplegenomes.RAST.CDS.3 or Photobacterium_phosphoreum_A38_bc82__testmultiplegenomes.RAST.CDS.3898 or Photobacterium_phosphoreum_A38_bc82__testmultiplegenomes.RAST.CDS.4) or (Photobacterium_phosphoreum_A38_bc82__testmultiplegenomes.RAST.CDS.3520 or Photobacterium_phosphoreum_A38_bc82__testmultiplegenomes.RAST.CDS.3519 or Photobacterium_phosphoreum_A38_bc82__testmultiplegenomes.RAST.CDS.182)

80. glycerol-3-phosphate acyltransferase (C16:1), EC 2.3.1.15
   2 H+ + Glycerol-3-phosphate + Hexadecenoyl-ACP => ACP + 1-hexadec-9-enoyl-sn-glycerol 3-phosphate  (cytosol_0)
   Genes: Photobacterium_phosphoreum_A38_bc82__testmultiplegenomes.RAST.CDS.2557 or Photobacterium_phosphoreum_A38_bc82__testmultiplegenomes.RAST.CDS.2556

81. palmitate acyl carrier protein ligase, EC 6.2.1.20
   ATP + Palmitate + ACP => PPi + AMP + 2 H+ + Palmitoyl-ACP  (cytosol_0)
   Genes: Photobacterium_phosphoreum_A38_bc82__testmultiplegenomes.RAST.CDS.4 or Photobacterium_phosphoreum_A38_bc82__testmultiplegenomes.RAST.CDS.3898 or Photobacterium_phosphoreum_A38_bc82__testmultiplegenomes.RAST.CDS.3 or Photobacterium_phosphoreum_A38_bc82__testmultiplegenomes.RAST.CDS.3897 or Photobacterium_phosphoreum_A38_bc82__testmultiplegenomes.RAST.CDS.5

82. glycerol-3-phosphate acyltransferase (C16:0), EC 2.3.1.15
   2 H+ + Glycerol-3-phosphate + Palmitoyl-ACP => ACP + 1-hexadecanoyl-sn-glycerol 3-phosphate  (cytosol_0)
   Genes: (Photobacterium_phosphoreum_A38_bc82__testmultiplegenomes.RAST.CDS.2556 or Photobacterium_phosphoreum_A38_bc82__testmultiplegenomes.RAST.CDS.2557) or (Photobacterium_phosphoreum_A38_bc82__testmultiplegenomes.RAST.CDS.3519 or Photobacterium_phosphoreum_A38_bc82__testmultiplegenomes.RAST.CDS.3520 or Photobacterium_phosphoreum_A38_bc82__testmultiplegenomes.RAST.CDS.182)

83. acyl-[acyl-carrier-protein] synthetase  (n-C8:0), EC 6.2.1.20, 6.2.1.47
   ATP + octanoate + ACP => PPi + AMP + H+ + Octanoyl-ACP  (cytosol_0)
   Genes: Photobacterium_phosphoreum_A38_bc82__testmultiplegenomes.RAST.CDS.3898 or Photobacterium_phosphoreum_A38_bc82__testmultiplegenomes.RAST.CDS.4 or Photobacterium_phosphoreum_A38_bc82__testmultiplegenomes.RAST.CDS.3 or Photobacterium_phosphoreum_A38_bc82__testmultiplegenomes.RAST.CDS.5 or Photobacterium_phosphoreum_A38_bc82__testmultiplegenomes.RAST.CDS.3897

84. laurate acyl carrier protein ligase, EC 6.2.1.20
   ATP + ddca + ACP => PPi + AMP + H+ + Dodecanoyl-ACP  (cytosol_0)
   Genes: (Photobacterium_phosphoreum_A38_bc82__testmultiplegenomes.RAST.CDS.182 or Photobacterium_phosphoreum_A38_bc82__testmultiplegenomes.RAST.CDS.3519 or Photobacterium_phosphoreum_A38_bc82__testmultiplegenomes.RAST.CDS.3520) or (Photobacterium_phosphoreum_A38_bc82__testmultiplegenomes.RAST.CDS.3898 or Photobacterium_phosphoreum_A38_bc82__testmultiplegenomes.RAST.CDS.4 or Photobacterium_phosphoreum_A38_bc82__testmultiplegenomes.RAST.CDS.3897 or Photobacterium_phosphoreum_A38_bc82__testmultiplegenomes.RAST.CDS.5 or Photobacterium_phosphoreum_A38_bc82__testmultiplegenomes.RAST.CDS.3)

85. glycerol-3-phosphate acyltransferase (C12:0), EC 2.3.1.15
   Glycerol-3-phosphate + Dodecanoyl-ACP => ACP + 1-dodecanoyl-sn-glycerol 3-phosphate  (cytosol_0)
   Genes: (Photobacterium_phosphoreum_A38_bc82__testmultiplegenomes.RAST.CDS.2556 or Photobacterium_phosphoreum_A38_bc82__testmultiplegenomes.RAST.CDS.2557) or (Photobacterium_phosphoreum_A38_bc82__testmultiplegenomes.RAST.CDS.182 or Photobacterium_phosphoreum_A38_bc82__testmultiplegenomes.RAST.CDS.3519 or Photobacterium_phosphoreum_A38_bc82__testmultiplegenomes.RAST.CDS.3520)

86. acyl-[acyl-carrier-protein] synthetase  (n-C14:1), EC 6.2.1.20
   ATP + ACP + tetradecenoate => PPi + AMP + 2 H+ + Tetradecenoyl-ACP  (cytosol_0)
   Genes: Photobacterium_phosphoreum_A38_bc82__testmultiplegenomes.RAST.CDS.3520 or Photobacterium_phosphoreum_A38_bc82__testmultiplegenomes.RAST.CDS.3519 or Photobacterium_phosphoreum_A38_bc82__testmultiplegenomes.RAST.CDS.182

87. glycerol-3-phosphate acyltransferase (C14:1), EC 2.3.1.15
   2 H+ + Glycerol-3-phosphate + Tetradecenoyl-ACP => ACP + 1-tetradec-7-enoyl-sn-glycerol 3-phosphate  (cytosol_0)
   Genes: (Photobacterium_phosphoreum_A38_bc82__testmultiplegenomes.RAST.CDS.2557 or Photobacterium_phosphoreum_A38_bc82__testmultiplegenomes.RAST.CDS.2556) or (Photobacterium_phosphoreum_A38_bc82__testmultiplegenomes.RAST.CDS.3519 or Photobacterium_phosphoreum_A38_bc82__testmultiplegenomes.RAST.CDS.3520 or Photobacterium_phosphoreum_A38_bc82__testmultiplegenomes.RAST.CDS.182)

88. Lysophospholipase L1 (2-acylglycerophosphotidate, n-C14:1) (periplasm), EC 3.1.1.5
   H2O + 1-tetradec-7-enoyl-sn-glycerol 3-phosphate => 2 H+ + Glycerol-3-phosphate + tetradecenoate  (cytosol_0)
   Genes: Photobacterium_phosphoreum_A38_bc82__testmultiplegenomes.RAST.CDS.2527 or Photobacterium_phosphoreum_A38_bc82__testmultiplegenomes.RAST.CDS.3769

89. Phosphatidylglycerol synthase (n-C16:0), EC 2.7.8.5
   Glycerol-3-phosphate + CDP-1,2-dihexadecanoylglycerol <=> CMP + Phosphatidylglycerophosphate dihexadecanoyl  (cytosol_0)
   Genes: Photobacterium_phosphoreum_A38_bc82__testmultiplegenomes.RAST.CDS.380

90. phosphatidylglycerol phosphate phosphatase (n-C16:0), EC 3.1.3.27
   H2O + Phosphatidylglycerophosphate dihexadecanoyl => Phosphate + H+ + Phosphatidylglycerol dihexadecanoyl  (cytosol_0)
   Genes: Photobacterium_phosphoreum_A38_bc82__testmultiplegenomes.RAST.CDS.1676 or Photobacterium_phosphoreum_A38_bc82__testmultiplegenomes.RAST.CDS.794

91. apolipoprotein N-acyltransferase (phosphatidylglycerol, periplasm)
   applipoprotein + Phosphatidylglycerol dihexadecanoyl <=> H+ + Lipoprotein + 2-Acyl-sn-glycero-3-phosphoglycerol hexadecanoyl  (cytosol_0)
   Genes: Photobacterium_phosphoreum_A38_bc82__testmultiplegenomes.RAST.CDS.3194 or Photobacterium_phosphoreum_A38_bc82__testmultiplegenomes.RAST.CDS.3193

92. apolipoprotein N-acyltransferase (phosphatidylethanolamine, periplasm)
   applipoprotein + phosphatidylethanolamine dihexadecanoyl <=> H+ + Lipoprotein + 2-Acyl-sn-glycero-3-phosphoethanolamine (n-C16:0)  (cytosol_0)
   Genes: Photobacterium_phosphoreum_A38_bc82__testmultiplegenomes.RAST.CDS.3194 or Photobacterium_phosphoreum_A38_bc82__testmultiplegenomes.RAST.CDS.3193

93. 2-acyl-glycerophospho-ethanolamine acyltransferase (n-C16:0), EC 2.3.1.40
   ATP + Palmitate + 2-Acyl-sn-glycero-3-phosphoethanolamine (n-C16:0) => PPi + AMP + H+ + phosphatidylethanolamine dihexadecanoyl  (cytosol_0)
   Genes: Photobacterium_phosphoreum_A38_bc82__testmultiplegenomes.RAST.CDS.3 or Photobacterium_phosphoreum_A38_bc82__testmultiplegenomes.RAST.CDS.3897 or Photobacterium_phosphoreum_A38_bc82__testmultiplegenomes.RAST.CDS.5 or Photobacterium_phosphoreum_A38_bc82__testmultiplegenomes.RAST.CDS.3898 or Photobacterium_phosphoreum_A38_bc82__testmultiplegenomes.RAST.CDS.4

94. 2-acyl-glycerophospho-glycerol acyltransferase (n-C16:0), EC 2.3.1.40
   ATP + Palmitate + 2-Acyl-sn-glycero-3-phosphoglycerol hexadecanoyl => PPi + AMP + H+ + Phosphatidylglycerol dihexadecanoyl  (cytosol_0)
   Genes: Photobacterium_phosphoreum_A38_bc82__testmultiplegenomes.RAST.CDS.3898 or Photobacterium_phosphoreum_A38_bc82__testmultiplegenomes.RAST.CDS.4 or Photobacterium_phosphoreum_A38_bc82__testmultiplegenomes.RAST.CDS.3 or Photobacterium_phosphoreum_A38_bc82__testmultiplegenomes.RAST.CDS.5 or Photobacterium_phosphoreum_A38_bc82__testmultiplegenomes.RAST.CDS.3897

95. Lysophospholipase L2 (2-acylglycerophosphoglycerol, n-C16:0), EC 3.1.1.5
   H2O + 2-Acyl-sn-glycero-3-phosphoglycerol hexadecanoyl <=> H+ + Palmitate + Glycerophosphoglycerol  (cytosol_0)
   Genes: Photobacterium_phosphoreum_A38_bc82__testmultiplegenomes.RAST.CDS.3769 or Photobacterium_phosphoreum_A38_bc82__testmultiplegenomes.RAST.CDS.2527

96. Lysophospholipase L2 (2-acylglycerophosphotidate, n-C16:0), EC 3.1.1.5
   H2O + 2-hexadecanoyl-sn-glycerol 3-phosphate <=> 2 H+ + Glycerol-3-phosphate + Palmitate  (cytosol_0)
   Genes: Photobacterium_phosphoreum_A38_bc82__testmultiplegenomes.RAST.CDS.3769 or Photobacterium_phosphoreum_A38_bc82__testmultiplegenomes.RAST.CDS.2527

97. Phosphatidylglycerol synthase (n-C18:1), EC 2.7.8.5
   Glycerol-3-phosphate + CDP-1,2-dioctadec-11-enoylglycerol <=> CMP + Phosphatidylglycerophosphate dioctadec-11-enoyl  (cytosol_0)
   Genes: Photobacterium_phosphoreum_A38_bc82__testmultiplegenomes.RAST.CDS.380

98. phosphatidylglycerol phosphate phosphatase (n-C18:1), EC 3.1.3.27
   H2O + Phosphatidylglycerophosphate dioctadec-11-enoyl => Phosphate + H+ + Phosphatidylglycerol dioctadec-11-enoyl  (cytosol_0)
   Genes: Photobacterium_phosphoreum_A38_bc82__testmultiplegenomes.RAST.CDS.1676 or Photobacterium_phosphoreum_A38_bc82__testmultiplegenomes.RAST.CDS.794

99. Lysophospholipase L2 (2-acylglycerophosphotidate, n-C18:0), EC 3.1.1.5
   H2O + 2-octadecanoyl-sn-glycerol 3-phosphate <=> 2 H+ + Glycerol-3-phosphate + ocdca  (cytosol_0)
   Genes: Photobacterium_phosphoreum_A38_bc82__testmultiplegenomes.RAST.CDS.2527 or Photobacterium_phosphoreum_A38_bc82__testmultiplegenomes.RAST.CDS.3769

100. isopentadecanoyl-glycerol-3-phosphate O-acyltransferase, EC 2.3.1.15
   Glycerol-3-phosphate + fa3coa => CoA + 1-isopentadecanoyl-sn-glycerol 3-phosphate  (cytosol_0)
   Genes: Photobacterium_phosphoreum_A38_bc82__testmultiplegenomes.RAST.CDS.2557 or Photobacterium_phosphoreum_A38_bc82__testmultiplegenomes.RAST.CDS.2556

101. Lysophospholipase L1 (2-acylglycerophosphotidate, n-C18:0) (periplasm), EC 3.1.1.5
   H2O + 1-octadecanoyl-sn-glycerol 3-phosphate <=> H+ + Glycerol-3-phosphate + ocdca  (cytosol_0)
   Genes: Photobacterium_phosphoreum_A38_bc82__testmultiplegenomes.RAST.CDS.2527 or Photobacterium_phosphoreum_A38_bc82__testmultiplegenomes.RAST.CDS.3769

102. isohexadecanoyl-CDPdiacylglycerol:sn-glycerol-3-phosphate 3-phosphatidyltransferase, EC 2.7.8.5
   Glycerol-3-phosphate + CDP-1,2-diisohexadecanoylglycerol <=> CMP + Diisohexadecanoylphosphatidylglycerophosphate  (cytosol_0)
   Genes: Photobacterium_phosphoreum_A38_bc82__testmultiplegenomes.RAST.CDS.380

103. isohexadecanoyl-Phosphatidylglycerophosphate phosphohydrolase, EC 3.1.3.27
   H2O + Diisohexadecanoylphosphatidylglycerophosphate => Phosphate + H+ + Diisohexadecanoylphosphatidylglycerol  (cytosol_0)
   Genes: Photobacterium_phosphoreum_A38_bc82__testmultiplegenomes.RAST.CDS.1676 or Photobacterium_phosphoreum_A38_bc82__testmultiplegenomes.RAST.CDS.794

104. Lysophospholipase L2 (2-acylglycerophosphotidate, n-C16:1), EC 3.1.1.5
   H2O + 2-hexadec-9-enoyl-sn-glycerol 3-phosphate <=> 2 H+ + Glycerol-3-phosphate + hexadecenoate  (cytosol_0)
   Genes: Photobacterium_phosphoreum_A38_bc82__testmultiplegenomes.RAST.CDS.3769 or Photobacterium_phosphoreum_A38_bc82__testmultiplegenomes.RAST.CDS.2527

105. Phosphatidylglycerol synthase (n-C18:0), EC 2.7.8.5
   Glycerol-3-phosphate + CDP-1,2-dioctadecanoylglycerol <=> CMP + Phosphatidylglycerophosphate dioctadecanoyl  (cytosol_0)
   Genes: Photobacterium_phosphoreum_A38_bc82__testmultiplegenomes.RAST.CDS.380

106. phosphatidylglycerol phosphate phosphatase (n-C18:0), EC 3.1.3.27
   H2O + Phosphatidylglycerophosphate dioctadecanoyl => Phosphate + H+ + Phosphatidylglycerol dioctadecanoyl  (cytosol_0)
   Genes: Photobacterium_phosphoreum_A38_bc82__testmultiplegenomes.RAST.CDS.1676 or Photobacterium_phosphoreum_A38_bc82__testmultiplegenomes.RAST.CDS.794

107. stearoyl-cardiolipin synthase
   2 Phosphatidylglycerol dioctadecanoyl => Stearoylcardiolipin (B. subtilis) + Glycerol  (cytosol_0)
   Genes: unknown gene

108. glycerol-3-phosphate acyltransferase (C14:0), EC 2.3.1.15
   Glycerol-3-phosphate + Myristoyl-ACP => ACP + 1-tetradecanoyl-sn-glycerol 3-phosphate  (cytosol_0)
   Genes: Photobacterium_phosphoreum_A38_bc82__testmultiplegenomes.RAST.CDS.2557 or Photobacterium_phosphoreum_A38_bc82__testmultiplegenomes.RAST.CDS.2556

109. 1-tetradecanoyl-sn-glycerol 3-phosphate O-acyltransferase (n-C14:0), EC 2.3.1.51
   H+ + Myristoyl-ACP + 1-tetradecanoyl-sn-glycerol 3-phosphate => ACP + 1,2-ditetradecanoyl-sn-glycerol 3-phosphate  (cytosol_0)
   Genes: Photobacterium_phosphoreum_A38_bc82__testmultiplegenomes.RAST.CDS.2013 or Photobacterium_phosphoreum_A38_bc82__testmultiplegenomes.RAST.CDS.2012

110. CDP-diacylglycerol synthetase (n-C14:0), EC 2.7.7.41
   CTP + 1,2-ditetradecanoyl-sn-glycerol 3-phosphate => PPi + H+ + CDP-1,2-ditetradecanoylglycerol  (cytosol_0)
   Genes: Photobacterium_phosphoreum_A38_bc82__testmultiplegenomes.RAST.CDS.3114 or Photobacterium_phosphoreum_A38_bc82__testmultiplegenomes.RAST.CDS.3113

111. Phosphatidylserine syntase (n-C14:0), EC 2.7.8.8
   L-Serine + CDP-1,2-ditetradecanoylglycerol => CMP + 2 H+ + phosphatidylserine ditetradecanoyl  (cytosol_0)
   Genes: Photobacterium_phosphoreum_A38_bc82__testmultiplegenomes.RAST.CDS.2247 or Photobacterium_phosphoreum_A38_bc82__testmultiplegenomes.RAST.CDS.2248

112. Phosphatidylserine decarboxylase (n-C14:0), EC 4.1.1.65
   2 H+ + phosphatidylserine ditetradecanoyl => CO2 + phosphatidylethanolamine ditetradecanoyl  (cytosol_0)
   Genes: Photobacterium_phosphoreum_A38_bc82__testmultiplegenomes.RAST.CDS.2172 or Photobacterium_phosphoreum_A38_bc82__testmultiplegenomes.RAST.CDS.603 or Photobacterium_phosphoreum_A38_bc82__testmultiplegenomes.RAST.CDS.892

113. Phosphatidylglycerol synthase (n-C14:0), EC 2.7.8.5
   Glycerol-3-phosphate + CDP-1,2-ditetradecanoylglycerol <=> CMP + Phosphatidylglycerophosphate ditetradecanoyl  (cytosol_0)
   Genes: Photobacterium_phosphoreum_A38_bc82__testmultiplegenomes.RAST.CDS.380

114. phosphatidylglycerol phosphate phosphatase (n-C14:0), EC 3.1.3.27
   H2O + Phosphatidylglycerophosphate ditetradecanoyl => Phosphate + H+ + Phosphatidylglycerol ditetradecanoyl  (cytosol_0)
   Genes: Photobacterium_phosphoreum_A38_bc82__testmultiplegenomes.RAST.CDS.1676 or Photobacterium_phosphoreum_A38_bc82__testmultiplegenomes.RAST.CDS.794

115. Lysophospholipase L1 (2-acylglycerophosphotidate, n-C14:0) (periplasm), EC 3.1.1.5
   H2O + 1-tetradecanoyl-sn-glycerol 3-phosphate <=> H+ + Glycerol-3-phosphate + Myristic acid  (cytosol_0)
   Genes: Photobacterium_phosphoreum_A38_bc82__testmultiplegenomes.RAST.CDS.2527 or Photobacterium_phosphoreum_A38_bc82__testmultiplegenomes.RAST.CDS.3769

116. isotetradecanoyl-glycerol-3-phosphate O-acyltransferase, EC 2.3.1.15
   Glycerol-3-phosphate + fa1coa => CoA + 1-isotetradecanoyl-sn-glycerol 3-phosphate  (cytosol_0)
   Genes: Photobacterium_phosphoreum_A38_bc82__testmultiplegenomes.RAST.CDS.2557 or Photobacterium_phosphoreum_A38_bc82__testmultiplegenomes.RAST.CDS.2556

117. myristoyl-glycerol-3-phosphate O-acyltransferase, EC 2.3.1.15
   Glycerol-3-phosphate + Myristoyl-CoA => CoA + 1-tetradecanoyl-sn-glycerol 3-phosphate  (cytosol_0)
   Genes: Photobacterium_phosphoreum_A38_bc82__testmultiplegenomes.RAST.CDS.2557 or Photobacterium_phosphoreum_A38_bc82__testmultiplegenomes.RAST.CDS.2556

118. glycerol-3-phosphate acyltransferase (C18:1), EC 2.3.1.15
   2 H+ + Glycerol-3-phosphate + Octadecenoyl-ACP => ACP + 1-octadec-11-enoyl-sn-glycerol 3-phosphate  (cytosol_0)
   Genes: Photobacterium_phosphoreum_A38_bc82__testmultiplegenomes.RAST.CDS.2557 or Photobacterium_phosphoreum_A38_bc82__testmultiplegenomes.RAST.CDS.2556

119. 1-octadec-7-enoyl-sn-glycerol 3-phosphate O-acyltransferase (n-C18:1), EC 2.3.1.51
   H+ + Octadecenoyl-ACP + 1-octadec-11-enoyl-sn-glycerol 3-phosphate => ACP + 1,2-dioctadec-11-enoyl-sn-glycerol 3-phosphate  (cytosol_0)
   Genes: Photobacterium_phosphoreum_A38_bc82__testmultiplegenomes.RAST.CDS.2012 or Photobacterium_phosphoreum_A38_bc82__testmultiplegenomes.RAST.CDS.2013

120. diacylglycerol kinase (n-C18:1), EC 2.7.1.107
   ATP + 1,2-Diacyl-sn-glycerol dioctadec-11-enoyl <=> ADP + 1,2-dioctadec-11-enoyl-sn-glycerol 3-phosphate  (cytosol_0)
   Genes: Photobacterium_phosphoreum_A38_bc82__testmultiplegenomes.RAST.CDS.4818

121. CDP-diacylglycerol synthetase (n-C18:1), EC 2.7.7.41
   CTP + 1,2-dioctadec-11-enoyl-sn-glycerol 3-phosphate => PPi + H+ + CDP-1,2-dioctadec-11-enoylglycerol  (cytosol_0)
   Genes: Photobacterium_phosphoreum_A38_bc82__testmultiplegenomes.RAST.CDS.3113 or Photobacterium_phosphoreum_A38_bc82__testmultiplegenomes.RAST.CDS.3114

122. Phosphatidylserine syntase (n-C18:1), EC 2.7.8.8
   L-Serine + CDP-1,2-dioctadec-11-enoylglycerol => CMP + 2 H+ + phosphatidylserine dioctadec-11-enoyl  (cytosol_0)
   Genes: Photobacterium_phosphoreum_A38_bc82__testmultiplegenomes.RAST.CDS.2248 or Photobacterium_phosphoreum_A38_bc82__testmultiplegenomes.RAST.CDS.2247

123. Phosphatidylserine decarboxylase (n-C18:1), EC 4.1.1.65
   2 H+ + phosphatidylserine dioctadec-11-enoyl => CO2 + phosphatidylethanolamine dioctadec-11-enoyl  (cytosol_0)
   Genes: Photobacterium_phosphoreum_A38_bc82__testmultiplegenomes.RAST.CDS.892 or Photobacterium_phosphoreum_A38_bc82__testmultiplegenomes.RAST.CDS.2172 or Photobacterium_phosphoreum_A38_bc82__testmultiplegenomes.RAST.CDS.603

124. Phosphatidylglycerol synthase (n-C14:1), EC 2.7.8.5
   Glycerol-3-phosphate + CDP-1,2-ditetradec-7-enoylglycerol <=> CMP + Phosphatidylglycerophosphate ditetradec-7-enoyl  (cytosol_0)
   Genes: Photobacterium_phosphoreum_A38_bc82__testmultiplegenomes.RAST.CDS.380

125. phosphatidylglycerol phosphate phosphatase (n-C14:1), EC 3.1.3.27
   H2O + Phosphatidylglycerophosphate ditetradec-7-enoyl => Phosphate + H+ + Phosphatidylglycerol ditetradec-7-enoyl  (cytosol_0)
   Genes: Photobacterium_phosphoreum_A38_bc82__testmultiplegenomes.RAST.CDS.1676 or Photobacterium_phosphoreum_A38_bc82__testmultiplegenomes.RAST.CDS.794

126. Lysophospholipase L2 (2-acylglycerophosphotidate, n-C14:0), EC 3.1.1.5
   H2O + 2-tetradecanoyl-sn-glycerol 3-phosphate <=> 2 H+ + Glycerol-3-phosphate + Myristic acid  (cytosol_0)
   Genes: Photobacterium_phosphoreum_A38_bc82__testmultiplegenomes.RAST.CDS.2527 or Photobacterium_phosphoreum_A38_bc82__testmultiplegenomes.RAST.CDS.3769

127. Glycerophosphodiester phosphodiesterase (Glycerophosphoserine), EC 3.1.4.46
   H2O + Glycerophosphoserine <=> L-Serine + H+ + Glycerol-3-phosphate  (cytosol_0)
   Genes: Photobacterium_phosphoreum_A38_bc82__testmultiplegenomes.RAST.CDS.4494

128. isohexadecanoyl-CDPdiacylglycerol-serine O-phosphatidyltransferase, EC 2.7.8.8
   L-Serine + CDP-1,2-diisohexadecanoylglycerol => CMP + 2 H+ + Diisohexadecanoylphosphatidylserine  (cytosol_0)
   Genes: Photobacterium_phosphoreum_A38_bc82__testmultiplegenomes.RAST.CDS.2248 or Photobacterium_phosphoreum_A38_bc82__testmultiplegenomes.RAST.CDS.2247

129. isohexadecanoyl-phosphatidylserine decarboxylase, EC 4.1.1.65
   2 H+ + Diisohexadecanoylphosphatidylserine => CO2 + Diisohexadecanoylphosphatidylethanolamine  (cytosol_0)
   Genes: Photobacterium_phosphoreum_A38_bc82__testmultiplegenomes.RAST.CDS.892 or Photobacterium_phosphoreum_A38_bc82__testmultiplegenomes.RAST.CDS.2172 or Photobacterium_phosphoreum_A38_bc82__testmultiplegenomes.RAST.CDS.603

130. isotetradecanoyl-CDPdiacylglycerol-serine O-phosphatidyltransferase, EC 2.7.8.8
   L-Serine + CDP-1,2-diisotetradecanoylglycerol => CMP + 2 H+ + Diisotetradecanoylphosphatidylserine  (cytosol_0)
   Genes: Photobacterium_phosphoreum_A38_bc82__testmultiplegenomes.RAST.CDS.2248 or Photobacterium_phosphoreum_A38_bc82__testmultiplegenomes.RAST.CDS.2247

131. isotetradecanoyl-phosphatidylserine decarboxylase, EC 4.1.1.65
   2 H+ + Diisotetradecanoylphosphatidylserine => CO2 + Diisotetradecanoylphosphatidylethanolamine  (cytosol_0)
   Genes: Photobacterium_phosphoreum_A38_bc82__testmultiplegenomes.RAST.CDS.2172 or Photobacterium_phosphoreum_A38_bc82__testmultiplegenomes.RAST.CDS.603 or Photobacterium_phosphoreum_A38_bc82__testmultiplegenomes.RAST.CDS.892

132. Phosphatidylserine syntase (n-C16:1), EC 2.7.8.8
   L-Serine + CDP-1,2-dihexadec-9-enoylglycerol => CMP + 2 H+ + phosphatidylserine dihexadec-9-enoyl  (cytosol_0)
   Genes: Photobacterium_phosphoreum_A38_bc82__testmultiplegenomes.RAST.CDS.2247 or Photobacterium_phosphoreum_A38_bc82__testmultiplegenomes.RAST.CDS.2248

133. Phosphatidylserine decarboxylase (n-C16:1), EC 4.1.1.65
   2 H+ + phosphatidylserine dihexadec-9-enoyl => CO2 + phosphatidylethanolamine dihexadec-9enoyl  (cytosol_0)
   Genes: Photobacterium_phosphoreum_A38_bc82__testmultiplegenomes.RAST.CDS.892 or Photobacterium_phosphoreum_A38_bc82__testmultiplegenomes.RAST.CDS.2172 or Photobacterium_phosphoreum_A38_bc82__testmultiplegenomes.RAST.CDS.603

134. anteisopentadecanoyl-CDPdiacylglycerol-serine O-phosphatidyltransferase, EC 2.7.8.8
   L-Serine + CDP-1,2-dianteisopentadecanoylglycerol => CMP + 2 H+ + Dianteisopentadecanoylphosphatidylserine  (cytosol_0)
   Genes: Photobacterium_phosphoreum_A38_bc82__testmultiplegenomes.RAST.CDS.2248 or Photobacterium_phosphoreum_A38_bc82__testmultiplegenomes.RAST.CDS.2247

135. anteisopentadecanoyl-phosphatidylserine decarboxylase, EC 4.1.1.65
   2 H+ + Dianteisopentadecanoylphosphatidylserine => CO2 + Dianteisopentadecanoylphosphatidylethanolamine  (cytosol_0)
   Genes: Photobacterium_phosphoreum_A38_bc82__testmultiplegenomes.RAST.CDS.603 or Photobacterium_phosphoreum_A38_bc82__testmultiplegenomes.RAST.CDS.2172 or Photobacterium_phosphoreum_A38_bc82__testmultiplegenomes.RAST.CDS.892

136. anteisoheptadecanoyl-CDPdiacylglycerol-serine O-phosphatidyltransferase, EC 2.7.8.8
   L-Serine + CDP-1,2-dianteisoheptadecanoylglycerol => CMP + 2 H+ + Dianteisoheptadecanoylphosphatidylserine  (cytosol_0)
   Genes: Photobacterium_phosphoreum_A38_bc82__testmultiplegenomes.RAST.CDS.2247 or Photobacterium_phosphoreum_A38_bc82__testmultiplegenomes.RAST.CDS.2248

137. anteisoheptadecanoyl-phosphatidylserine decarboxylase, EC 4.1.1.65
   2 H+ + Dianteisoheptadecanoylphosphatidylserine => CO2 + Dianteisoheptadecanoylphosphatidylethanolamine  (cytosol_0)
   Genes: Photobacterium_phosphoreum_A38_bc82__testmultiplegenomes.RAST.CDS.892 or Photobacterium_phosphoreum_A38_bc82__testmultiplegenomes.RAST.CDS.2172 or Photobacterium_phosphoreum_A38_bc82__testmultiplegenomes.RAST.CDS.603

138. Phosphatidylserine syntase (n-C18:0), EC 2.7.8.8
   L-Serine + CDP-1,2-dioctadecanoylglycerol => CMP + 2 H+ + phosphatidylserine dioctadecanoyl  (cytosol_0)
   Genes: Photobacterium_phosphoreum_A38_bc82__testmultiplegenomes.RAST.CDS.2247 or Photobacterium_phosphoreum_A38_bc82__testmultiplegenomes.RAST.CDS.2248

139. Phosphatidylserine decarboxylase (n-C18:0), EC 4.1.1.65
   2 H+ + phosphatidylserine dioctadecanoyl => CO2 + phosphatidylethanolamine dioctadecanoyl  (cytosol_0)
   Genes: Photobacterium_phosphoreum_A38_bc82__testmultiplegenomes.RAST.CDS.603 or Photobacterium_phosphoreum_A38_bc82__testmultiplegenomes.RAST.CDS.2172 or Photobacterium_phosphoreum_A38_bc82__testmultiplegenomes.RAST.CDS.892

140. Phosphatidylserine syntase (n-C12:0), EC 2.7.8.8
   L-Serine + CDP-1,2-didodecanoylglycerol => CMP + 2 H+ + phosphatidylserine didodecanoyl  (cytosol_0)
   Genes: Photobacterium_phosphoreum_A38_bc82__testmultiplegenomes.RAST.CDS.2247 or Photobacterium_phosphoreum_A38_bc82__testmultiplegenomes.RAST.CDS.2248

141. Phosphatidylserine decarboxylase (n-C12:0), EC 4.1.1.65
   2 H+ + phosphatidylserine didodecanoyl => CO2 + phosphatidylethanolamine didodecanoyl  (cytosol_0)
   Genes: Photobacterium_phosphoreum_A38_bc82__testmultiplegenomes.RAST.CDS.892 or Photobacterium_phosphoreum_A38_bc82__testmultiplegenomes.RAST.CDS.2172 or Photobacterium_phosphoreum_A38_bc82__testmultiplegenomes.RAST.CDS.603

142. isopentadecanoyl-CDPdiacylglycerol-serine O-phosphatidyltransferase, EC 2.7.8.8
   L-Serine + CDP-1,2-diisopentadecanoylglycerol => CMP + 2 H+ + Diisopentadecanoylphosphatidylserine  (cytosol_0)
   Genes: Photobacterium_phosphoreum_A38_bc82__testmultiplegenomes.RAST.CDS.2248 or Photobacterium_phosphoreum_A38_bc82__testmultiplegenomes.RAST.CDS.2247

143. isopentadecanoyl-phosphatidylserine decarboxylase, EC 4.1.1.65
   2 H+ + Diisopentadecanoylphosphatidylserine => CO2 + Diisopentadecanoylphosphatidylethanolamine  (cytosol_0)
   Genes: Photobacterium_phosphoreum_A38_bc82__testmultiplegenomes.RAST.CDS.892 or Photobacterium_phosphoreum_A38_bc82__testmultiplegenomes.RAST.CDS.603 or Photobacterium_phosphoreum_A38_bc82__testmultiplegenomes.RAST.CDS.2172

144. isoheptadecanoyl-CDPdiacylglycerol-serine O-phosphatidyltransferase, EC 2.7.8.8
   L-Serine + CDP-1,2-diisoheptadecanoylglycerol => CMP + 2 H+ + Diisoheptadecanoylphosphatidylserine  (cytosol_0)
   Genes: Photobacterium_phosphoreum_A38_bc82__testmultiplegenomes.RAST.CDS.2247 or Photobacterium_phosphoreum_A38_bc82__testmultiplegenomes.RAST.CDS.2248

145. isoheptadecanoyl-phosphatidylserine decarboxylase, EC 4.1.1.65
   2 H+ + Diisoheptadecanoylphosphatidylserine => CO2 + Diisoheptadecanoylphosphatidylethanolamine  (cytosol_0)
   Genes: Photobacterium_phosphoreum_A38_bc82__testmultiplegenomes.RAST.CDS.892 or Photobacterium_phosphoreum_A38_bc82__testmultiplegenomes.RAST.CDS.603 or Photobacterium_phosphoreum_A38_bc82__testmultiplegenomes.RAST.CDS.2172

146. Phosphatidylserine syntase (n-C14:1), EC 2.7.8.8
   L-Serine + CDP-1,2-ditetradec-7-enoylglycerol => CMP + 2 H+ + phosphatidylserine ditetradec-7-enoyl  (cytosol_0)
   Genes: Photobacterium_phosphoreum_A38_bc82__testmultiplegenomes.RAST.CDS.2247 or Photobacterium_phosphoreum_A38_bc82__testmultiplegenomes.RAST.CDS.2248

147. Phosphatidylserine decarboxylase (n-C14:1), EC 4.1.1.65
   2 H+ + phosphatidylserine ditetradec-7-enoyl => CO2 + phosphatidylethanolamine ditetradec-7-enoyl  (cytosol_0)
   Genes: Photobacterium_phosphoreum_A38_bc82__testmultiplegenomes.RAST.CDS.2172 or Photobacterium_phosphoreum_A38_bc82__testmultiplegenomes.RAST.CDS.603 or Photobacterium_phosphoreum_A38_bc82__testmultiplegenomes.RAST.CDS.892

148. Phosphatidylserine syntase (n-C16:0), EC 2.7.8.8
   L-Serine + CDP-1,2-dihexadecanoylglycerol => CMP + 2 H+ + phosphatidylserine dihexadecanoyl  (cytosol_0)
   Genes: Photobacterium_phosphoreum_A38_bc82__testmultiplegenomes.RAST.CDS.2247 or Photobacterium_phosphoreum_A38_bc82__testmultiplegenomes.RAST.CDS.2248

149. Phosphatidylserine decarboxylase (n-C16:0), EC 4.1.1.65
   2 H+ + phosphatidylserine dihexadecanoyl => CO2 + phosphatidylethanolamine dihexadecanoyl  (cytosol_0)
   Genes: Photobacterium_phosphoreum_A38_bc82__testmultiplegenomes.RAST.CDS.2172 or Photobacterium_phosphoreum_A38_bc82__testmultiplegenomes.RAST.CDS.603 or Photobacterium_phosphoreum_A38_bc82__testmultiplegenomes.RAST.CDS.892

150. anteisoheptadecanoyl-glycerol-3-phosphate O-acyltransferase, EC 2.3.1.15
   Glycerol-3-phosphate + fa12coa => CoA + 1-anteisoheptadecanoyl-sn-glycerol 3-phosphate  (cytosol_0)
   Genes: Photobacterium_phosphoreum_A38_bc82__testmultiplegenomes.RAST.CDS.2556 or Photobacterium_phosphoreum_A38_bc82__testmultiplegenomes.RAST.CDS.2557

151. glycerol 3 phosphate acyl coa acyltransferase 16 0, EC 2.3.1.15
   H+ + Glycerol-3-phosphate + Palmitoyl-CoA => CoA + 1-hexadecanoyl-sn-glycerol 3-phosphate  (cytosol_0)
   Genes: Photobacterium_phosphoreum_A38_bc82__testmultiplegenomes.RAST.CDS.2557 or Photobacterium_phosphoreum_A38_bc82__testmultiplegenomes.RAST.CDS.2556

152. anteisoheptadecanoyl-CDPdiacylglycerol:sn-glycerol-3-phosphate 3-phosphatidyltransferase, EC 2.7.8.5
   Glycerol-3-phosphate + CDP-1,2-dianteisoheptadecanoylglycerol <=> CMP + Dianteisoheptadecanoylphosphatidylglycerophosphate  (cytosol_0)
   Genes: Photobacterium_phosphoreum_A38_bc82__testmultiplegenomes.RAST.CDS.380

153. anteisoheptadecanoyl-Phosphatidylglycerophosphate phosphohydrolase, EC 3.1.3.27
   H2O + Dianteisoheptadecanoylphosphatidylglycerophosphate => Phosphate + H+ + Dianteisoheptadecanoylphosphatidylglycerol  (cytosol_0)
   Genes: Photobacterium_phosphoreum_A38_bc82__testmultiplegenomes.RAST.CDS.1676 or Photobacterium_phosphoreum_A38_bc82__testmultiplegenomes.RAST.CDS.794

154. isoheptadecanoyl-CDPdiacylglycerol:sn-glycerol-3-phosphate 3-phosphatidyltransferase, EC 2.7.8.5
   Glycerol-3-phosphate + CDP-1,2-diisoheptadecanoylglycerol <=> CMP + Diisoheptadecanoylphosphatidylglycerophosphate  (cytosol_0)
   Genes: Photobacterium_phosphoreum_A38_bc82__testmultiplegenomes.RAST.CDS.380

155. isoheptadecanoyl-Phosphatidylglycerophosphate phosphohydrolase, EC 3.1.3.27
   H2O + Diisoheptadecanoylphosphatidylglycerophosphate => Phosphate + H+ + Diisoheptadecanoylphosphatidylglycerol  (cytosol_0)
   Genes: Photobacterium_phosphoreum_A38_bc82__testmultiplegenomes.RAST.CDS.1676 or Photobacterium_phosphoreum_A38_bc82__testmultiplegenomes.RAST.CDS.794

156. Lysophospholipase L1 (2-acylglycerophosphotidate, n-C16:1) (periplasm), EC 3.1.1.5
   H2O + 1-hexadec-9-enoyl-sn-glycerol 3-phosphate <=> 2 H+ + Glycerol-3-phosphate + hexadecenoate  (cytosol_0)
   Genes: Photobacterium_phosphoreum_A38_bc82__testmultiplegenomes.RAST.CDS.2527 or Photobacterium_phosphoreum_A38_bc82__testmultiplegenomes.RAST.CDS.3769